Pathway: Plant hormone signal transduction - Selaginella moellendorffii
KEGG pathway smo04075
Organism: Selaginella moellendorffii (Eukaryotes > Plants > other Vascular plants > Ferns)
Projected from a reference pathway through KEGG orthologs, so not all of it need apply to this organism.
Class: Environmental Information Processing > Signal transduction

## Interactions and regulation (reference wiring, genes placed by orthology)
* Key: -> activation, -| inhibition, => induced expression, =| repressed expression, --- binding, -+- dissociation, ..> indirect effect, -/- lost interaction, ... state change.
* Indole-3-acetate is linked to TIR1B-1 group (TIR1B-1, TIR1B-2, XFB, SELMODRAFT_104859 [TIR1]) and the complex of SELMODRAFT_129007 [TMK]/SELMODRAFT_175461 [TMK]/SELMODRAFT_233539 [TMK] + ABP1-2 (relation type not given)
* TIR1B-1 group -| IAA1-1 group (IAA1-1, IAA2-1, IAA3-1, IAA2-2, IAA3-2) (ubiquitination)
* IAA1-1 group -+- NPH4C-2/ETT2-1/ARF10B-1
* NPH4C-2/ETT2-1/ARF10B-1 => IAA1-1 group; DFL1-2 group (DFL1-2, JAR1-1, JAR1L6-1, DFL1L4B-2, DFL1L1-1, DFL1L1-2, DFL1L2-2, JAR1L4-2, DFL1L4A-1, DFL1L2-1, DFL1L4A-2, DFL1L4B-1, DFL1L3-1, JAR1L4-1, DFL1L3-2, DFL1-1, SELMODRAFT_131513 [GH3], SELMODRAFT_233086 [GH3], SELMODRAFT_432454 [GH3], SELMODRAFT_85812 [GH3], SELMODRAFT_93250 [GH3]); SELMODRAFT_130715 [SAUR] group (SELMODRAFT_130715 [SAUR], SELMODRAFT_18097 [SAUR], SELMODRAFT_418753 [SAUR], SELMODRAFT_428478 [SAUR], SELMODRAFT_440501 [SAUR], SELMODRAFT_8951 [SAUR], SELMODRAFT_8952 [SAUR])
* SELMODRAFT_129007 [TMK]/SELMODRAFT_175461 [TMK]/SELMODRAFT_233539 [TMK] -> SELMODRAFT_419690 [PMA1] group (SELMODRAFT_419690 [PMA1], SELMODRAFT_430150 [PMA1], SELMODRAFT_76771 [PMA1], SELMODRAFT_83063 [PMA1]); IAA1-1 group (phosphorylation)
* SELMODRAFT_129007 [TMK]/SELMODRAFT_175461 [TMK]/SELMODRAFT_233539 [TMK] -| SELMODRAFT_171289 [TAA1]/SELMODRAFT_176918 [TAA1]; ABI1C-1 group (ABI1C-1, ABI1A-1, ABI1B-2, ABI1A-2, SELMODRAFT_113714 [PP2C], SELMODRAFT_54708 [PP2C]) (phosphorylation)
* Zeatin/N6-(Delta2-Isopentenyl)-adenine/Dihydrozeatin is linked to CRE1-2 group (CRE1-2, CRE2-1, CRE2-2, WOL) (relation type not given)
* CRE1-2 group -> HP1-2 group (HP1-2, HP2-2, HP1-1, HP2-1) (phosphorylation)
* HP1-2 group -> RR1-2 group (RR1-2, RR2-2, RR3-2, RR4-2) (phosphorylation)
* RR1-2 group => RR7-2/RR6-2
* Gibberellin A1/Gibberellin A4 is linked to GID1b-2 group (GID1b-2, GID1a-2, GID1a-1, GID1b-1) (relation type not given)
* GID1b-2 group -> Sm_DELLA1/Sm_DELLA2
* GID2a-2/GID2a-1 -| Sm_DELLA1/Sm_DELLA2 (ubiquitination)
* Abscisate is linked to SELMODRAFT_101704 [PYL] group (SELMODRAFT_101704 [PYL], SELMODRAFT_117026 [PYL], SELMODRAFT_123334 [PYL], SELMODRAFT_132071 [PYL], SELMODRAFT_135818 [PYL], SELMODRAFT_161269 [PYL], SELMODRAFT_231224 [PYL], SELMODRAFT_49053 [PYL], SELMODRAFT_58736 [PYL], SELMODRAFT_80077 [PYL]) (relation type not given)
* SELMODRAFT_101704 [PYL] group -| ABI1C-1 group
* ABI1C-1 group -| OST2-2 group (OST2-2, OST1-1, OST1-2, OST3-1, OST3-2, OST2-1) (dephosphorylation)
* OST2-2 group -> ABI5A-1 group (ABI5A-1, ABI5C-1, ABI5C-2, ABI5A-2, ABI5B-1, ABI5B-2)
* Ethylene is linked to ETR1 group (ETR1, ETR2, ETR3, SELMODRAFT_131369 [ETR], SELMODRAFT_232580 [ETR], SELMODRAFT_233090 [ETR], SELMODRAFT_84824 [ETR]) (relation type not given)
* ETR1 group -> CTR1L1-1/CTR1L1-2
* SELMODRAFT_123441 [EBF1_2] group (SELMODRAFT_123441 [EBF1_2], SELMODRAFT_233861 [EBF1_2], SELMODRAFT_442539 [EBF1_2], SELMODRAFT_62165 [EBF1_2]) -| SELMODRAFT_112063 [EIN3] group (SELMODRAFT_112063 [EIN3], SELMODRAFT_136229 [EIN3], SELMODRAFT_16064 [EIN3], SELMODRAFT_16065 [EIN3], SELMODRAFT_419761 [EIN3], SELMODRAFT_448939 [EIN3], SELMODRAFT_449234 [EIN3], SELMODRAFT_449237 [EIN3], SELMODRAFT_449238 [EIN3]) (ubiquitination)
* Brassinolide is linked to SELMODRAFT_20778 [BRI1] (relation type not given)
* SmEIN2/SELMODRAFT_430486 [EIN2] -> SELMODRAFT_112063 [EIN3] group
* (-)-Jasmonoyl-L-isoleucine is linked to SELMODRAFT_11318 [COI-1] group (SELMODRAFT_11318 [COI-1], SELMODRAFT_163526 [COI-1], SELMODRAFT_186055 [COI-1], SELMODRAFT_408595 [COI-1], SELMODRAFT_445769 [COI-1], SELMODRAFT_75487 [COI-1], SELMODRAFT_84100 [COI-1], SELMODRAFT_89604 [COI-1]) (relation type not given)
* SELMODRAFT_11318 [COI-1] group -| SELMODRAFT_415314 [JAZ] group (SELMODRAFT_415314 [JAZ], SELMODRAFT_417504 [JAZ], SELMODRAFT_423661 [JAZ], SELMODRAFT_439249 [JAZ]) (ubiquitination)
* Salicylate is linked to BOP1-1 group (BOP1-1, BOP1-2, BOP2-1, BOP2-2, SELMODRAFT_135647 [NPR1], SELMODRAFT_88313 [NPR1]) (relation type not given)
* BOP1-1 group -> TGA2 group (TGA2, TGA_g2, TGA3, SELMODRAFT_112221 [TGA], SELMODRAFT_231689 [TGA])
* TGA2 group => SELMODRAFT_101024 [PR1] group (SELMODRAFT_101024 [PR1], SELMODRAFT_101100 [PR1], SELMODRAFT_101466 [PR1], SELMODRAFT_112379 [PR1], SELMODRAFT_112701 [PR1], SELMODRAFT_122880 [PR1], SELMODRAFT_138925 [PR1], SELMODRAFT_230161 [PR1], SELMODRAFT_234874 [PR1], SELMODRAFT_28035 [PR1], SELMODRAFT_28101 [PR1], SELMODRAFT_424756 [PR1], SELMODRAFT_76987 [PR1], SELMODRAFT_83728 [PR1])
* SELMODRAFT_121260 [PSKR2] -> CPK28 group (CPK28, CPK13-2, CPK13-1, CPK7-1, CPK7-2, CPK5-2, CPK5-1, CPK16-1, CRK5-1, CRK3-2, CRK5-2, CPK3-1, CPK3-2, CPK34, CCamK1-2, CPK1-1, CPK1-2, CPK-26, SELMODRAFT_125300 [CPK], CPK17-1_2, CPK28-1_2, CPK28-1_1, CPK17-1_1, SELMODRAFT_449592 [CPK], CPK17-2_2, CPK17-2_1)
* CPK28 group -> SELMODRAFT_151817 [glnA] group (SELMODRAFT_151817 [glnA], SELMODRAFT_184683 [glnA], SELMODRAFT_270944 [glnA], SELMODRAFT_82032 [glnA]) (phosphorylation)
* SELMODRAFT_121260 [PSKR2] --- SELMODRAFT_419690 [PMA1] group
* SELMODRAFT_419690 [PMA1] group is linked to H+ (relation type not given)
* SELMODRAFT_107557 [CALM] group (SELMODRAFT_107557 [CALM], SELMODRAFT_120223 [CALM], SELMODRAFT_130091 [CALM], SELMODRAFT_141966 [CALM], SELMODRAFT_157693 [CALM], SELMODRAFT_159200 [CALM], SELMODRAFT_172372 [CALM], SELMODRAFT_181303 [CALM], SELMODRAFT_233374 [CALM], SELMODRAFT_236268 [CALM], SELMODRAFT_270984 [CALM], SELMODRAFT_413463 [CALM], SELMODRAFT_423620 [CALM], SELMODRAFT_81875 [CALM], SELMODRAFT_83841 [CALM]) -> YUC2 group (YUC2, YUC1-1, YUC1-2, YUC3-1, YUC2-2, YUC3-2)

## Genes
* SELMODRAFT_100516: hypothetical protein [K13946]
* SELMODRAFT_104259: hypothetical protein [K13946]
* SELMODRAFT_108264: hypothetical protein [K13946]
* AUX1B-2 (SELMODRAFT_112710): hypothetical protein [K13946]
* SELMODRAFT_123993: hypothetical protein [K13946]
* SELMODRAFT_127494: hypothetical protein [K13946]
* SELMODRAFT_128635: hypothetical protein [K13946]
* SELMODRAFT_130820: hypothetical protein [K13946]
* SELMODRAFT_133400: hypothetical protein [K13946]
* SELMODRAFT_141124: hypothetical protein [K13946]
* SELMODRAFT_165549: hypothetical protein [K13946]
* AUX1B-1 (SELMODRAFT_165624): hypothetical protein [K13946]
* SELMODRAFT_175182: hypothetical protein [K13946]
* AUX1A-2 (SELMODRAFT_176094): hypothetical protein [K13946]
* SELMODRAFT_178114: hypothetical protein [K13946]
* SELMODRAFT_184022: hypothetical protein [K13946]
* SELMODRAFT_184534: hypothetical protein [K13946]
* SELMODRAFT_415922: hypothetical protein [K13946]
* SELMODRAFT_438269: hypothetical protein [K13946]
* AUX1A-1 (SELMODRAFT_439204): hypothetical protein [K13946]
* SELMODRAFT_443996: hypothetical protein [K13946]
* SELMODRAFT_78094: hypothetical protein [K13946]
* SELMODRAFT_78325: hypothetical protein [K13946]
* SELMODRAFT_79053: hypothetical protein [K13946]
* SELMODRAFT_79164: hypothetical protein [K13946]
* SELMODRAFT_81490: hypothetical protein [K13946]
* SELMODRAFT_84093: hypothetical protein [K13946]
* SELMODRAFT_84370: hypothetical protein [K13946]
* SELMODRAFT_84463: hypothetical protein [K13946]
* SELMODRAFT_85340: hypothetical protein [K13946]
* SELMODRAFT_88304: hypothetical protein [K13946]
* SELMODRAFT_90513: hypothetical protein [K13946]
* SELMODRAFT_90516: hypothetical protein [K13946]
* IAA1-1 (SELMODRAFT_167506): hypothetical protein [K14484]
* IAA2-1 (SELMODRAFT_168183): hypothetical protein [K14484]
* IAA3-1 (SELMODRAFT_172524): hypothetical protein [K14484]
* IAA2-2 (SELMODRAFT_179441): hypothetical protein [K14484]
* IAA3-2 (SELMODRAFT_187180): hypothetical protein [K14484]
* SELMODRAFT_104859: hypothetical protein [K14485]
* TIR1B-1 (SELMODRAFT_439561): hypothetical protein [K14485]
* TIR1B-2 (SELMODRAFT_445149): hypothetical protein [K14485]
* XFB (SELMODRAFT_449292): hypothetical protein [K14485]
* NPH4C-2 (SELMODRAFT_182255): hypothetical protein [K14486]
* ETT2-1 (SELMODRAFT_437944): hypothetical protein [K14486]
* ARF10B-1 (SELMODRAFT_443304): hypothetical protein [K14486]
* DFL1-2 (SELMODRAFT_103740): hypothetical protein [K14487]
* JAR1-1 (SELMODRAFT_110439): hypothetical protein [K14487]
* JAR1L6-1 (SELMODRAFT_115497): hypothetical protein [K14487]
* DFL1L4B-2 (SELMODRAFT_119116): hypothetical protein [K14487]
* DFL1L1-1 (SELMODRAFT_125904): hypothetical protein [K14487]
* DFL1L1-2 (SELMODRAFT_129356): hypothetical protein [K14487]
* SELMODRAFT_131513: hypothetical protein [K14487]
* DFL1L2-2 (SELMODRAFT_131591): hypothetical protein [K14487]
* JAR1L4-2 (SELMODRAFT_138788): hypothetical protein [K14487]
* DFL1L4A-1 (SELMODRAFT_163668): hypothetical protein [K14487]
* SELMODRAFT_233086: hypothetical protein [K14487]
* DFL1L2-1 (SELMODRAFT_235392): hypothetical protein [K14487]
* DFL1L4A-2 (SELMODRAFT_268799): hypothetical protein [K14487]
* SELMODRAFT_432454: hypothetical protein [K14487]
* DFL1L4B-1 (SELMODRAFT_73348): hypothetical protein [K14487]
* DFL1L3-1 (SELMODRAFT_74871): hypothetical protein [K14487]
* JAR1L4-1 (SELMODRAFT_77060): hypothetical protein [K14487]
* SELMODRAFT_85812: hypothetical protein [K14487]
* DFL1L3-2 (SELMODRAFT_87623): hypothetical protein [K14487]
* SELMODRAFT_93250: hypothetical protein [K14487]
* DFL1-1 (SELMODRAFT_99818): hypothetical protein [K14487]
* SELMODRAFT_130715: hypothetical protein [K14488]
* SELMODRAFT_18097: hypothetical protein [K14488]
* SELMODRAFT_418753: hypothetical protein [K14488]
* SELMODRAFT_428478: hypothetical protein [K14488]
* SELMODRAFT_440501: hypothetical protein [K14488]
* SELMODRAFT_8951: hypothetical protein [K14488]
* SELMODRAFT_8952: hypothetical protein [K14488]
* ABP1-2 (SELMODRAFT_133599): hypothetical protein [K27415]
* SELMODRAFT_129007: hypothetical protein [K00924; EC 2.7.11.1]
* SELMODRAFT_175461: hypothetical protein [K00924; EC 2.7.11.1]
* SELMODRAFT_233539: hypothetical protein [K00924; EC 2.7.11.1]
* SELMODRAFT_171289: hypothetical protein [K16903; EC 2.6.1.99]
* SELMODRAFT_176918: hypothetical protein [K16903; EC 2.6.1.99]
* SELMODRAFT_113714: hypothetical protein [K14497; EC 3.1.3.16]
* ABI1C-1 (SELMODRAFT_150390): hypothetical protein [K14497; EC 3.1.3.16]
* ABI1A-1 (SELMODRAFT_174627): hypothetical protein [K14497; EC 3.1.3.16]
* ABI1B-2 (SELMODRAFT_179532): hypothetical protein [K14497; EC 3.1.3.16]
* ABI1A-2 (SELMODRAFT_451367): hypothetical protein [K14497; EC 3.1.3.16]
* SELMODRAFT_54708: hypothetical protein [K14497; EC 3.1.3.16]
* SELMODRAFT_419690: hypothetical protein [K01535; EC 7.1.2.1]
* SELMODRAFT_430150: hypothetical protein [K01535; EC 7.1.2.1]
* SELMODRAFT_76771: hypothetical protein [K01535; EC 7.1.2.1]
* SELMODRAFT_83063: hypothetical protein [K01535; EC 7.1.2.1]
* CRE1-2 (SELMODRAFT_158365): hypothetical protein [K14489; EC 2.7.13.3]
* CRE2-1 (SELMODRAFT_231095): cytokinin receptor [K14489; EC 2.7.13.3]
* CRE2-2 (SELMODRAFT_430773): hypothetical protein [K14489; EC 2.7.13.3]
* WOL (SELMODRAFT_450507): WOL, cytokinin response 1 [K14489; EC 2.7.13.3]
* HP1-2 (SELMODRAFT_152299): hypothetical protein [K14490]
* HP2-2 (SELMODRAFT_179923): hypothetical protein [K14490]
* HP1-1 (SELMODRAFT_267058): histidine containing phosphotransfer protein [K14490]
* HP2-1 (SELMODRAFT_84165): histidine containing phosphotransfer protein [K14490]
* RR1-2 (SELMODRAFT_150746): hypothetical protein [K14491]
* RR2-2 (SELMODRAFT_173793): hypothetical protein [K14491]
* RR3-2 (SELMODRAFT_187683): hypothetical protein [K14491]
* RR3-1 (SELMODRAFT_418787): type
* RR1-1 (SELMODRAFT_442188): type
* RR4-1 (SELMODRAFT_444702): type
* RR4-2 (SELMODRAFT_447635): hypothetical protein [K14491]
* RR2-1 (SELMODRAFT_450181): type
* RR7-1 (SELMODRAFT_437754): type
* RR7-2 (SELMODRAFT_444661): hypothetical protein [K14492]
* RR6-1 (SELMODRAFT_445841): type
* RR6-2 (SELMODRAFT_97144): hypothetical protein [K14492]
* GID1b-2 (SELMODRAFT_270047): hypothetical protein [K14493; EC 3.-.-.-]
* GID1a-2 (SELMODRAFT_271143): hypothetical protein [K14493; EC 3.-.-.-]
* GID1a-1 (SELMODRAFT_418575): hypothetical protein [K14493; EC 3.-.-.-]
* GID1b-1 (SELMODRAFT_450797): hypothetical protein [K14493; EC 3.-.-.-]
* GID2a-2 (SELMODRAFT_123129): hypothetical protein [K14495]
* GID2a-1 (SELMODRAFT_423923): hypothetical protein [K14495]
* Sm_DELLA1 (SELMODRAFT_437369): GRAS-family protein [K14494]
* Sm_DELLA2 (SELMODRAFT_450795): GRAS-family protein [K14494]
* SELMODRAFT_440037: hypothetical protein [K28360]
* SELMODRAFT_101704: hypothetical protein [K14496]
* SELMODRAFT_117026: hypothetical protein [K14496]
* SELMODRAFT_123334: hypothetical protein [K14496]
* SELMODRAFT_132071: hypothetical protein [K14496]
* SELMODRAFT_135818: hypothetical protein [K14496]
* SELMODRAFT_161269: hypothetical protein [K14496]
* SELMODRAFT_231224: hypothetical protein [K14496]
* SELMODRAFT_49053: hypothetical protein [K14496]
* SELMODRAFT_58736: hypothetical protein [K14496]
* SELMODRAFT_80077: hypothetical protein [K14496]
* OST2-2 (SELMODRAFT_122028): hypothetical protein [K14498; EC 2.7.11.1]
* OST1-1 (SELMODRAFT_158991): hypothetical protein [K14498; EC 2.7.11.1]
* OST1-2 (SELMODRAFT_162233): hypothetical protein [K14498; EC 2.7.11.1]
* OST3-1 (SELMODRAFT_164978): hypothetical protein [K14498; EC 2.7.11.1]
* OST3-2 (SELMODRAFT_167058): hypothetical protein [K14498; EC 2.7.11.1]
* OST2-1 (SELMODRAFT_171183): hypothetical protein [K14498; EC 2.7.11.1]
* ABI5A-1 (SELMODRAFT_227594): hypothetical protein [K14432]
* ABI5C-1 (SELMODRAFT_266892): hypothetical protein [K14432]
* ABI5C-2 (SELMODRAFT_443424): hypothetical protein [K14432]
* ABI5A-2 (SELMODRAFT_451399): hypothetical protein [K14432]
* ABI5B-1 (SELMODRAFT_91900): hypothetical protein [K14432]
* ABI5B-2 (SELMODRAFT_94516): hypothetical protein [K14432]
* SELMODRAFT_131369: hypothetical protein [K14509; EC 2.7.13.-]
* SELMODRAFT_232580: hypothetical protein [K14509; EC 2.7.13.-]
* SELMODRAFT_233090: hypothetical protein [K14509; EC 2.7.13.-]
* ETR1 (SELMODRAFT_450509): ethylene response 1, two-component response regulator [K14509; EC 2.7.13.-]
* ETR2 (SELMODRAFT_450510): ethylene response two-component response regulator [K14509; EC 2.7.13.-]
* ETR3 (SELMODRAFT_450511): two-component response regulator [K14509; EC 2.7.13.-]
* SELMODRAFT_84824: hypothetical protein [K14509; EC 2.7.13.-]
* CTR1L1-1 (SELMODRAFT_10499): hypothetical protein [K14510; EC 2.7.11.1]
* CTR1L1-2 (SELMODRAFT_40986): hypothetical protein [K14510; EC 2.7.11.1]
* SELMODRAFT_430486: hypothetical protein [K14513]
* SmEIN2 (SELMODRAFT_451160): EIN2-like protein [K14513]
* SELMODRAFT_112063: hypothetical protein [K14514]
* SELMODRAFT_136229: hypothetical protein [K14514]
* SELMODRAFT_16064: hypothetical protein [K14514]
* SELMODRAFT_16065: hypothetical protein [K14514]
* SELMODRAFT_419761: hypothetical protein [K14514]
* SELMODRAFT_448939: hypothetical protein [K14514]
* SELMODRAFT_449234: hypothetical protein [K14514]
* SELMODRAFT_449237: hypothetical protein [K14514]
* SELMODRAFT_449238: hypothetical protein [K14514]
* SELMODRAFT_123441: hypothetical protein [K14515]
* SELMODRAFT_233861: hypothetical protein [K14515]
* SELMODRAFT_442539: hypothetical protein [K14515]
* SELMODRAFT_62165: hypothetical protein [K14515]
* SELMODRAFT_20778: hypothetical protein [K13415; EC 2.7.10.1, 2.7.11.1]
* SELMODRAFT_110418: hypothetical protein [K14504; EC 2.4.1.207]
* SELMODRAFT_427286: hypothetical protein [K14504; EC 2.4.1.207]
* JAR1L8-1 (SELMODRAFT_124989): hypothetical protein [K14506; EC 6.3.2.52]
* JAR1L7-1 (SELMODRAFT_125145): hypothetical protein [K14506; EC 6.3.2.52]
* JAR1L1-2 (SELMODRAFT_125443): hypothetical protein [K14506; EC 6.3.2.52]
* JAR1L7-2 (SELMODRAFT_128888): hypothetical protein [K14506; EC 6.3.2.52]
* JAR1L6-2 (SELMODRAFT_21596): hypothetical protein [K14506; EC 6.3.2.52]
* JAR1L1-1 (SELMODRAFT_234778): hypothetical protein [K14506; EC 6.3.2.52]
* JAR1L2-2 (SELMODRAFT_235186): hypothetical protein [K14506; EC 6.3.2.52]
* JAR1L3-1 (SELMODRAFT_31681): hypothetical protein [K14506; EC 6.3.2.52]
* JAR1L3-2 (SELMODRAFT_31683): hypothetical protein [K14506; EC 6.3.2.52]
* JAR1L2-1 (SELMODRAFT_416246): hypothetical protein [K14506; EC 6.3.2.52]
* JAR1L8-2 (SELMODRAFT_427552): hypothetical protein [K14506; EC 6.3.2.52]
* JAR1L5-1 (SELMODRAFT_437924): hypothetical protein [K14506; EC 6.3.2.52]
* JAR1L5-2 (SELMODRAFT_441348): hypothetical protein [K14506; EC 6.3.2.52]
* SELMODRAFT_11318: hypothetical protein [K13463]
* SELMODRAFT_163526: hypothetical protein [K13463]
* SELMODRAFT_186055: hypothetical protein [K13463]
* SELMODRAFT_408595: hypothetical protein [K13463]
* SELMODRAFT_445769: hypothetical protein [K13463]
* SELMODRAFT_75487: hypothetical protein [K13463]
* SELMODRAFT_84100: hypothetical protein [K13463]
* SELMODRAFT_89604: hypothetical protein [K13463]
* SELMODRAFT_415314: hypothetical protein [K13464]
* SELMODRAFT_417504: hypothetical protein [K13464]
* SELMODRAFT_423661: hypothetical protein [K13464]
* SELMODRAFT_439249: hypothetical protein [K13464]
* BOP1-1 (SELMODRAFT_107813): hypothetical protein [K14508]
* BOP1-2 (SELMODRAFT_125007): hypothetical protein [K14508]
* SELMODRAFT_135647: hypothetical protein [K14508]
* BOP2-1 (SELMODRAFT_74877): hypothetical protein [K14508]
* SELMODRAFT_88313: hypothetical protein [K14508]
* BOP2-2 (SELMODRAFT_91240): hypothetical protein [K14508]
* SELMODRAFT_112221: hypothetical protein [K14431]
* TGA2 (SELMODRAFT_231160): hypothetical protein [K14431]
* TGA_g2 (SELMODRAFT_231344): hypothetical protein [K14431]
* SELMODRAFT_231689: hypothetical protein [K14431]
* TGA3 (SELMODRAFT_232668): hypothetical protein [K14431]
* SELMODRAFT_101024: hypothetical protein [K13449]
* SELMODRAFT_101100: hypothetical protein [K13449]
* SELMODRAFT_101466: hypothetical protein [K13449]
* SELMODRAFT_112379: hypothetical protein [K13449]
* SELMODRAFT_112701: hypothetical protein [K13449]
* SELMODRAFT_122880: hypothetical protein [K13449]
* SELMODRAFT_138925: hypothetical protein [K13449]
* SELMODRAFT_230161: hypothetical protein [K13449]
* SELMODRAFT_234874: hypothetical protein [K13449]
* SELMODRAFT_28035: hypothetical protein [K13449]
* SELMODRAFT_28101: hypothetical protein [K13449]
* SELMODRAFT_424756: hypothetical protein [K13449]
* SELMODRAFT_76987: hypothetical protein [K13449]
* SELMODRAFT_83728: hypothetical protein [K13449]
* SELMODRAFT_121260: hypothetical protein [K27626; EC 2.7.11.1]
* SELMODRAFT_107557: hypothetical protein [K02183]
* SELMODRAFT_120223: hypothetical protein [K02183]
* SELMODRAFT_130091: hypothetical protein [K02183]
* SELMODRAFT_141966: hypothetical protein [K02183]
* SELMODRAFT_157693: hypothetical protein [K02183]
* SELMODRAFT_159200: hypothetical protein [K02183]
* SELMODRAFT_172372: hypothetical protein [K02183]
* SELMODRAFT_181303: hypothetical protein [K02183]
* SELMODRAFT_233374: hypothetical protein [K02183]
* SELMODRAFT_236268: hypothetical protein [K02183]
* SELMODRAFT_270984: hypothetical protein [K02183]
* SELMODRAFT_413463: hypothetical protein [K02183]
* SELMODRAFT_423620: hypothetical protein [K02183]
* SELMODRAFT_81875: hypothetical protein [K02183]
* SELMODRAFT_83841: hypothetical protein [K02183]
* SELMODRAFT_125300: hypothetical protein [K13412; EC 2.7.11.1]
* CPK28 (SELMODRAFT_449435): hypothetical protein [K13412; EC 2.7.11.1]
* CPK13-2 (SELMODRAFT_449447): calcium dependent protein kinase [K13412; EC 2.7.11.1]
* CPK13-1 (SELMODRAFT_449448): calcium dependent protein kinase 7 [K13412; EC 2.7.11.1]
* CPK7-1 (SELMODRAFT_449449): calcium dependent protein kinase 7 [K13412; EC 2.7.11.1]
* CPK7-2 (SELMODRAFT_449450): calcium dependent protein kinase 7 [K13412; EC 2.7.11.1]
* CPK5-2 (SELMODRAFT_449452): calcium dependent protein kinase 5 [K13412; EC 2.7.11.1]
* CPK5-1 (SELMODRAFT_449454): calcium dependent protein kinase 5 [K13412; EC 2.7.11.1]
* CPK17-1_2 (SELMODRAFT_449479): calcium dependent protein kinase 17 [K13412; EC 2.7.11.1]
* CPK16-1 (SELMODRAFT_449510): calcium dependent protein kinase 16 [K13412; EC 2.7.11.1]
* CPK28-1_2 (SELMODRAFT_449511): calcium dependent protein kinase 28 [K13412; EC 2.7.11.1]
* CPK28-1_1 (SELMODRAFT_449515): calcium dependent protein kinase 28 [K13412; EC 2.7.11.1]
* CRK5-1 (SELMODRAFT_449521): CPK related protein kinase 5 [K13412; EC 2.7.11.1]
* CRK3-2 (SELMODRAFT_449527): CPK-related protein kinase 3 [K13412; EC 2.7.11.1]
* CPK17-1_1 (SELMODRAFT_449591): calcium dependent protein kinase 17 [K13412; EC 2.7.11.1]
* SELMODRAFT_449592: calcium dependent protein kinase 17 [K13412; EC 2.7.11.1]
* CPK17-2_2 (SELMODRAFT_449840): calcium dependent protein kinase 17 [K13412; EC 2.7.11.1]
* CRK5-2 (SELMODRAFT_449853): CDK related protein kinase 5 [K13412; EC 2.7.11.1]
* CPK3-1 (SELMODRAFT_450029): calcium dependent protein kinase [K13412; EC 2.7.11.1]
* CPK3-2 (SELMODRAFT_450036): calcium dependent protein kinase 3 [K13412; EC 2.7.11.1]
* CPK17-2_1 (SELMODRAFT_450052): calcium-dependent protein kinase 17 [K13412; EC 2.7.11.1]
* CPK34 (SELMODRAFT_450099): calcium dependent protein kinase 34 [K13412; EC 2.7.11.1]
* CCamK1-2 (SELMODRAFT_450100): calcium-calmodulin dependent protein kinase 1 [K13412; EC 2.7.11.1]
* CPK1-1 (SELMODRAFT_450104): calcium dependent protein kinase 1 [K13412; EC 2.7.11.1]
* CPK1-2 (SELMODRAFT_450108): calcium dependent protein kinase 1 [K13412; EC 2.7.11.1]
* CPK-26 (SELMODRAFT_450109): hypothetical protein [K13412; EC 2.7.11.1]
* SELMODRAFT_151817: hypothetical protein [K01915; EC 6.3.1.2]
* SELMODRAFT_184683: hypothetical protein [K01915; EC 6.3.1.2]
* SELMODRAFT_270944: hypothetical protein [K01915; EC 6.3.1.2]
* SELMODRAFT_82032: hypothetical protein [K01915; EC 6.3.1.2]
* YUC2 (SELMODRAFT_102211): hypothetical protein [K11816; EC 1.14.13.168]
* YUC1-1 (SELMODRAFT_23133): hypothetical protein [K11816; EC 1.14.13.168]
* YUC1-2 (SELMODRAFT_64527): hypothetical protein [K11816; EC 1.14.13.168]
* YUC3-1 (SELMODRAFT_75206): hypothetical protein [K11816; EC 1.14.13.168]
* YUC2-2 (SELMODRAFT_80431): hypothetical protein [K11816; EC 1.14.13.168]
* YUC3-2 (SELMODRAFT_87220): hypothetical protein [K11816; EC 1.14.13.168]
* PUB13-2 (SELMODRAFT_181353): ubiquitin-protein ligase, PUB13 [K27628; EC 2.3.2.27]
* PUB13-1 (SELMODRAFT_182197): ubiquitin-protein ligase, PUB13 [K27628; EC 2.3.2.27]
